# Thiamine metabolism - Sphingomonas paucimobilis
KEGG pathway spau00730
Organism: Sphingomonas paucimobilis (Prokaryotes > Bacteria > Alphaproteobacteria > Sphingomonas)
The steps and any description are KEGG's general ones. This genome's genes are matched to them by orthology.
Class: Metabolism > Metabolism of cofactors and vitamins

Thiamine biosynthesis, prokaryotes, AIR (+ DXP/tyrosine) => TMP/TPP (module M00127, partly present)
1. Sulfur-carrier protein => Adenylyl-[sulfur-carrier protein]. Reaction R07459. No gene is listed for this step.
2. Adenylyl-[sulfur-carrier protein] => Thiocarboxy-[sulfur-carrier protein]. Reaction R07461. No gene is listed for this step.
3. New starting compound: L-Tyrosine => Iminoglycine. Reaction R10246. No gene is listed for this step.
4. 1-Deoxy-D-xylulose 5-phosphate + Iminoglycine + Thiocarboxy-[sulfur-carrier protein] => 2-[(2R,5Z)-2-Carboxy-4-methylthiazol-5(2H)-ylidene]ethyl phosphate. 1-Deoxy-D-xylulose 5-phosphate + Iminoglycine + Thiocarboxy-[sulfur-carrier protein] <=> 2-[(2R,5Z)-2-Carboxy-4-methylthiazol-5(2H)-ylidene]ethyl phosphate + Sulfur-carrier protein + 2 H2O (R10247, EC 2.8.1.10). Catalysed by thiazole synthase: thiS (DRN02_001140).
5. 2-[(2R,5Z)-2-Carboxy-4-methylthiazol-5(2H)-ylidene]ethyl phosphate => 2-(2-Carboxy-4-methylthiazol-5-yl)ethyl phosphate. Reaction R09977. No gene is listed for this step.
6. New starting compound: Aminoimidazole ribotide => 4-Amino-2-methyl-5-(phosphooxymethyl)pyrimidine. Aminoimidazole ribotide + S-Adenosyl-L-methionine <=> 4-Amino-2-methyl-5-(phosphooxymethyl)pyrimidine + 5'-Deoxyadenosine + L-Methionine + Formate + CO (R03472, EC 4.1.99.17). Catalysed by phosphomethylpyrimidine synthase: thiC (DRN02_014610).
7. 4-Amino-2-methyl-5-(phosphooxymethyl)pyrimidine => 4-Amino-5-hydroxymethyl-2-methylpyrimidine diphosphate. ATP + 4-Amino-2-methyl-5-(phosphooxymethyl)pyrimidine <=> ADP + 4-Amino-5-hydroxymethyl-2-methylpyrimidine diphosphate (R04509, EC 2.7.4.7). Catalysed by hydroxymethylpyrimidine/phosphomethylpyrimidine kinase: thiD (DRN02_014865).
8. 4-Amino-5-hydroxymethyl-2-methylpyrimidine diphosphate + 2-(2-Carboxy-4-methylthiazol-5-yl)ethyl phosphate => Thiamin monophosphate. 4-Amino-5-hydroxymethyl-2-methylpyrimidine diphosphate + 2-(2-Carboxy-4-methylthiazol-5-yl)ethyl phosphate <=> Thiamin monophosphate + Diphosphate + CO2 (R10712, EC 2.5.1.3). Catalysed by thiamine-phosphate pyrophosphorylase: thiE (DRN02_005850), DRN02_012955.
9. Thiamin monophosphate => Thiamin diphosphate. ATP + Thiamin monophosphate <=> ADP + Thiamin diphosphate (R00617, EC 2.7.4.16). Catalysed by thiamine-monophosphate kinase: thiL (DRN02_011580).

Thiamine salvage pathway, HMP/HET => TMP (module M00899, partly present)
1. 5-(2-Hydroxyethyl)-4-methylthiazole => 4-Methyl-5-(2-phosphooxyethyl)thiazole. Reaction R04448. No gene is listed for this step.
2. New starting compound: 4-Amino-5-hydroxymethyl-2-methylpyrimidine => 4-Amino-2-methyl-5-(phosphooxymethyl)pyrimidine. ATP + 4-Amino-5-hydroxymethyl-2-methylpyrimidine <=> ADP + 4-Amino-2-methyl-5-(phosphooxymethyl)pyrimidine (R03471, EC 2.7.1.49). Catalysed by hydroxymethylpyrimidine/phosphomethylpyrimidine kinase: thiD.
3. 4-Amino-2-methyl-5-(phosphooxymethyl)pyrimidine => 4-Amino-5-hydroxymethyl-2-methylpyrimidine diphosphate. Reaction R04509 (thiD), as in step 7 of module M00127.
4. 4-Amino-5-hydroxymethyl-2-methylpyrimidine diphosphate + 4-Methyl-5-(2-phosphooxyethyl)thiazole => Thiamin monophosphate. 4-Amino-5-hydroxymethyl-2-methylpyrimidine diphosphate + 4-Methyl-5-(2-phosphooxyethyl)thiazole <=> Diphosphate + Thiamin monophosphate (R03223, EC 2.5.1.3). Catalysed by thiamine-phosphate pyrophosphorylase: thiE, DRN02_012955.

Further reactions
* Thiamin diphosphate => Thiamin triphosphate. Thiamin diphosphate + ADP <=> Thiamin triphosphate + AMP (R11319, EC 2.7.4.3). Catalysed by adenylate kinase: DRN02_009010.
* D-Glyceraldehyde 3-phosphate + Pyruvate => 1-Deoxy-D-xylulose 5-phosphate. Pyruvate + D-Glyceraldehyde 3-phosphate <=> 1-Deoxy-D-xylulose 5-phosphate + CO2 (R05636, EC 2.2.1.7). Catalysed by 1-deoxy-D-xylulose-5-phosphate synthase: DRN02_004095.
* [Enzyme]-cysteine + L-Cysteine => [Enzyme]-S-sulfanylcysteine. [Enzyme]-cysteine + L-Cysteine <=> [Enzyme]-S-sulfanylcysteine + L-Alanine (R07460, EC 2.8.1.7). Catalysed by cysteine desulfurase: DRN02_006565, DRN02_006570.
